Pathway: Nucleocytoplasmic transport - Monomorium pharaonis (pharaoh ant)
KEGG pathway mpha03013
Organism: Monomorium pharaonis (pharaoh ant) (Eukaryotes > Animals > Insects > Hymenoptera)
Genes are placed on KEGG's reference pathway by orthology. The organism may not use every step.
Class: Genetic Information Processing > Translation

The exchange of molecules between the nucleus and cytoplasm is mediated through nuclear pore complexes (NPCs) embedded in the nuclear envelope. The NPC is composed of highly conserved, distinct structural modules: the inner pore ring, the cytoplasmic and nuclear rings as well as the cytoplasmic filaments and the nuclear basket. Nuclear transport receptors (e.g. importins and exportins) mediate translocation of cargos through the NPC. Cargo proteins harbouring a nuclear export signal (NES) bind to exportins and Ran-GTP to form an export complex in the nucleoplasm. Nuclear export of bulk mRNA is provided by the non-karyopherin transport proteins TAP-p15 in a Ran-GTP-independent manner. Several EJC factors are known to function in mRNA export.

Genes
105829005: aladin [K14320]
Gle1 (105828141): nucleoporin Gle1 [K18723]
Rae1 (105833449): mRNA export factor [K14298]
Nup98-96 (105836762): nuclear pore complex protein Nup98-Nup96 isoform X1 [K14297]
Nup214 (105832428): nuclear pore complex protein Nup214 isoform X1 [K14317]
mbo (105836860): nuclear pore complex protein Nup88 [K14318]
105828319: E3 SUMO-protein ligase RanBP2 [K12172; EC 2.3.2.-]
RanGAP (105832144): ran GTPase-activating protein 1 isoform X1 [K14319]
lwr (105838574): SUMO-conjugating enzyme UBC9-B [K10577]
Sumo (105830782): small ubiquitin-related modifier 3 [K12160]
105839548: small ubiquitin-related modifier [K12160]
Nup160 (105830259): nuclear pore complex protein Nup160 homolog [K14303]
Nup75 (105839416): nuclear pore complex protein Nup85 [K14304]
Sec13 (105836875): protein SEC13 homolog [K14004]
Nup107 (105840168): nuclear pore complex protein Nup107 [K14301]
Nup133 (105836103): nuclear pore complex protein Nup133 isoform X3 [K14300]
Nup44A (105837235): nucleoporin SEH1 isoform X1 [K14299]
105829339: nucleoporin Nup43 isoform X1 [K14305]
Nup37 (105829290): nucleoporin Nup37 isoform X1 [K14302]
Elys (105840225): protein ELYS isoform X1 [K25129]
Nup62 (105840150): nuclear pore glycoprotein p62 [K14306]
Nup58 (105833062): nuclear pore complex protein Nup58 isoform X1 [K14307]
Nup54 (105840003): nuclear pore complex protein Nup54 [K14308]
Nup205 (105832914): nuclear pore complex protein Nup205 isoform X1 [K14310]
Nup188 (105836836): nucleoporin NUP188 homolog isoform X1 [K14311]
Nup154 (105833644): nuclear pore complex protein Nup155 [K14312]
105829945: nuclear pore complex protein Nup93 [K14309]
105837872: nucleoporin Nup35 [K14313]
Ndc1 (105837409): nucleoporin NDC1 [K14315]
Gp210 (105834363): nuclear pore membrane glycoprotein 210 [K14314]
Kr-h2 (105828497): Krueppel homolog 2 [K20724]
Mgtor (105840101): nucleoprotein TPR [K09291]
Nup50 (105832015): nuclear pore complex protein Nup50 isoform X1 [K14295]
105829398: nuclear pore complex protein Nup153 [K14296]
Pen (105831303): importin subunit alpha [K15043]
Kap-alpha3 (105829605): importin subunit alpha-3 [K23583]
Kap-alpha1 (105828353): importin subunit alpha-7 [K15042]
Fs(2)Ket (105838026): importin subunit beta-1 isoform X4 [K14293]
Tnpo (105838137): transportin-1 isoform X1 [K18752]
Tnpo-SR (105829393): transportin-3 [K15436]
118648669: LOW QUALITY PROTEIN: transportin-3-like [K15436]
105839987: importin-4 [K20221]
Karybeta3 (105835335): importin-5 [K20222]
msk (105833314): importin-7 isoform X2 [K20223]
Ipo9 (105838000): importin-9 isoform X1 [K20224]
Impbeta11 (105827896): importin-11 [K25201]
cdm (105830538): importin-13 [K25202]
Snup (105831824): snurportin-1 [K13151]
emb (105839696): exportin-1 [K14290]
Cse1 (105839782): exportin-2 [K18423]
105830857: exportin-4 isoform X1 [K25203]
Ranbp21 (105829289): exportin-5 [K14289]
ebo (105833497): exportin-6-B isoform X2 [K25204]
Ranbp16 (105835121): exportin-7 isoform X1 [K18460]
Ran (105838998): GTP-binding nuclear protein Ran [K07936]
EF1a-F2 (105833278): elongation factor 1-alpha [K03231]
Ef-1a-f1 (105833857): elongation factor 1-alpha [K03231]
Phax (105833990): phosphorylated adapter RNA export protein isoform X1 [K14291]
Cbp80 (105835637): nuclear cap-binding protein subunit 1 [K12882]
Cbp20 (105838340): nuclear cap-binding protein subunit 2 [K12883]
Nmd3 (105832465): 60S ribosomal export protein NMD3 [K07562]
tsu (105833535): RNA-binding protein 8A [K12876]
mago (105839995): protein mago nashi homolog [K12877]
btz (105830951): protein CASC3 isoform X1 [K14323]
105831457: eukaryotic initiation factor 4A-III [K13025; EC 5.6.2.7]
Acn (105835474): apoptotic chromatin condensation inducer in the nucleus [K12875]
Bin1 (105836450): histone deacetylase complex subunit SAP18 [K14324]
105834278: RNA-binding protein with serine-rich domain 1-B [K14325]
Pnn (105838760): pinin isoform X1 [K13114]
Ref1 (105834849): THO complex subunit 4 [K12881]
Upf1 (105833387): regulator of nonsense transcripts 1 homolog isoform X1 [K14326; EC 5.6.2.5, 5.6.2.3]
Upf2 (105837634): regulator of nonsense transcripts 2 [K14327]
Upf3 (105838957): regulator of nonsense transcripts 3A isoform X1 [K14328]
105834441: nuclear RNA export factor 1 isoform X1 [K14284]
105835460: nuclear RNA export factor 1 isoform X1 [K14284]
105836004: nuclear RNA export factor 1 [K14284]
105836792: nuclear RNA export factor 1 [K14284]
Nxt1 (105833750): NTF2-related export protein [K14285]
Hel25E (105829649): ATP-dependent RNA helicase WM6 isoform X1 [K12812; EC 5.6.2.7]
105828219: serine/arginine repetitive matrix protein 1 isoform X1 [K13171]
Srrm1 (105829499): serine/arginine repetitive matrix protein 1 isoform X2 [K13171]
Pym (105829171): partner of Y14 and mago [K14294]
Hpr1 (105836031): THO complex subunit 1 isoform X1 [K12878]
tho2 (105831883): THO complex subunit 2 isoform X2 [K12879]
thoc5 (105828672): THO complex subunit 5 homolog isoform X1 [K13174]
thoc6 (105834725): THO complex subunit 6 homolog [K13175]
thoc7 (105833456): THO complex subunit 7 homolog [K13176]
tex (105840307): THO complex subunit 3 [K12880]

Related pathways
mRNA surveillance pathway
